Clusters of the STRING functional association network
Organism: Actinomyces gaoshouyii

Mixed, incl. Proteasomal protein catabolic process, and Methyltransferase complex: B6G06_00730 (23S rRNA (Uracil(747)-C(5))-methyltransferase); B6G06_04900 (Uncharacterized protein); B6G06_04905 (DUF4190 domain-containing protein); B6G06_04915 (Uncharacterized protein); B6G06_04920 (Prokaryotic ubiquitin-like protein ligase); B6G06_04925 (Ubiquitin-like protein Pup); B6G06_04930 (Proteasome accessory factor PafA2); B6G06_04935 (AAA ATPase forming ring-shaped complexes); B6G06_04940 (tRNA (Adenine-N1)-methyltransferase); B6G06_04945 (Bcr/CflA family efflux transporter); B6G06_04950 (Peptidase M50); B6G06_05420 (Heme chaperone HemW); B6G06_05425 (MFS transporter); trmB (tRNA (guanine-N(7)-)-methyltransferase); B6G06_05435 (Sulfurase)
Proteasomal protein catabolic process: B6G06_04915 (Uncharacterized protein); B6G06_04920 (Prokaryotic ubiquitin-like protein ligase); B6G06_04925 (Ubiquitin-like protein Pup); B6G06_04930 (Proteasome accessory factor PafA2); B6G06_04935 (AAA ATPase forming ring-shaped complexes)
Mixed, incl. Methyltransferase complex, and tRNA (Uracil-5-)-methyltransferase: B6G06_00730 (23S rRNA (Uracil(747)-C(5))-methyltransferase); B6G06_04940 (tRNA (Adenine-N1)-methyltransferase); B6G06_05420 (Heme chaperone HemW); B6G06_05425 (MFS transporter); trmB (tRNA (guanine-N(7)-)-methyltransferase); B6G06_05435 (Sulfurase)
Mixed, incl. Oligopeptide transport, and SNARE associated Golgi protein: B6G06_04865 (Response regulator); B6G06_04890 (Oligopeptide transporter, OPT family); B6G06_05445 (Uncharacterized protein); B6G06_06060 (Histidine kinase); B6G06_06065 (Uncharacterized protein)
Mixed, incl. Alkaloid catabolic process, and Periplasmic space: B6G06_05105 (Phosphodiesterase); B6G06_05115 (Uncharacterized protein); B6G06_05120 (Amidohydro_3 domain-containing protein); B6G06_05125 (Amidohydro_3 domain-containing protein); B6G06_06160 (UPF0182 protein B6G06_06160); B6G06_06165 (Uncharacterized protein)
Mixed, incl. DoxX, and IrrE N-terminal-like domain: B6G06_04430 (Uncharacterized protein); B6G06_06425 (ATP-binding protein); B6G06_08465 (rRNA methyltransferase); B6G06_08470 (Peptidase_M78 domain-containing protein); B6G06_08475 (HTH cro/C1-type domain-containing protein); B6G06_08545 (Uncharacterized protein); B6G06_08550 (Uncharacterized protein); B6G06_08555 (Hydrolase)
Mostly uncharacterized, incl. Sucrose-6F-phosphate phosphohydrolase, and Innate Immune System: serS (Serine--tRNA ligase); B6G06_00255 (Haloacid dehalogenase); B6G06_00260 (Uncharacterized protein); B6G06_00265 (N-acylglucosamine 2-epimerase); B6G06_02115 (Uncharacterized protein); B6G06_03425 (Uncharacterized protein); B6G06_04610 (Sugar phosphatase); B6G06_04805 (YCII domain-containing protein); B6G06_05480 (Uncharacterized protein); B6G06_05485 (Growth inhibitor PemK); B6G06_06140 (Uncharacterized protein); B6G06_08405 (Uncharacterized protein); B6G06_08425 (Uncharacterized protein); B6G06_09335 (HTH cro/C1-type domain-containing protein); B6G06_09610 (Abi_C domain-containing protein); B6G06_09615 (Mrr_cat_2 domain-containing protein); B6G06_09620 (Exopolysaccharide biosynthesis protein); B6G06_09625 (Dolichyl-phosphate beta-D-mannosyltransferase); B6G06_09675 (DUF4956 domain-containing protein); B6G06_09680 (Molecular chaperone); B6G06_09685 (Uncharacterized protein)
Mixed, incl. Sucrose-6F-phosphate phosphohydrolase, and Lytic transglycosylase activity: serS (Serine--tRNA ligase); B6G06_00255 (Haloacid dehalogenase); B6G06_00260 (Uncharacterized protein); B6G06_00265 (N-acylglucosamine 2-epimerase); B6G06_03425 (Uncharacterized protein); B6G06_04610 (Sugar phosphatase); B6G06_04805 (YCII domain-containing protein); B6G06_06140 (Uncharacterized protein); B6G06_09620 (Exopolysaccharide biosynthesis protein); B6G06_09625 (Dolichyl-phosphate beta-D-mannosyltransferase); B6G06_09675 (DUF4956 domain-containing protein); B6G06_09680 (Molecular chaperone); B6G06_09685 (Uncharacterized protein)
Mixed, incl. Lytic transglycosylase activity, and GtrA-like protein: B6G06_09620 (Exopolysaccharide biosynthesis protein); B6G06_09625 (Dolichyl-phosphate beta-D-mannosyltransferase); B6G06_09675 (DUF4956 domain-containing protein); B6G06_09680 (Molecular chaperone); B6G06_09685 (Uncharacterized protein)
Sucrose-6F-phosphate phosphohydrolase, and tRNA synthetase class II core domain (G, H, P, S and T): serS (Serine--tRNA ligase); B6G06_00255 (Haloacid dehalogenase); B6G06_00260 (Uncharacterized protein); B6G06_00265 (N-acylglucosamine 2-epimerase); B6G06_04610 (Sugar phosphatase)
Mixed, incl. Negative regulation of growth, and Innate Immune System: B6G06_02115 (Uncharacterized protein); B6G06_05480 (Uncharacterized protein); B6G06_05485 (Growth inhibitor PemK); B6G06_08405 (Uncharacterized protein); B6G06_08425 (Uncharacterized protein)
Mostly uncharacterized, incl. Biological process involved in interaction with host, and DNA/RNA non-specific endonuclease: B6G06_01245 (Uncharacterized protein); B6G06_01250 (Peptidyl-prolyl cis-trans isomerase); B6G06_01920 (OmpA-like domain-containing protein); B6G06_02340 (Uncharacterized protein); B6G06_02920 (Amino acid permease); B6G06_02930 (Uncharacterized protein); B6G06_04200 (Uncharacterized protein); B6G06_05100 (DNA-binding protein); B6G06_07080 (Big_8 domain-containing protein); B6G06_07535 (Uncharacterized protein); B6G06_07540 (DUF4129 domain-containing protein); B6G06_07545 (Tat pathway signal sequence); B6G06_07550 (AAA family ATPase); B6G06_07555 (DUF58 domain-containing protein); B6G06_07560 (Uncharacterized protein); B6G06_07565 (RDD family protein); B6G06_08045 (Peptidase S1 and S6); B6G06_08310 (DUF3806 domain-containing protein); B6G06_08845 (SpaA domain-containing protein); B6G06_09440 (Uncharacterized protein); B6G06_09445 (Cell division protein FtsK); B6G06_09450 (Uncharacterized protein); B6G06_09455 (Uncharacterized protein); B6G06_09460 (Uncharacterized protein); B6G06_09465 (Uncharacterized protein); B6G06_09470 (Uncharacterized protein); B6G06_09475 (Uncharacterized protein); B6G06_09485 (Uncharacterized protein); B6G06_09490 (Uncharacterized protein); B6G06_09495 (Uncharacterized protein); B6G06_09500 (Uncharacterized protein); B6G06_09505 (Uncharacterized protein); B6G06_09510 (Uncharacterized protein); B6G06_09515 (Uncharacterized protein); B6G06_09760 (SCP domain-containing protein)
Mixed, incl. ATP hydrolysis activity, and Biological process involved in interaction with host: B6G06_02340 (Uncharacterized protein); B6G06_07535 (Uncharacterized protein); B6G06_07540 (DUF4129 domain-containing protein); B6G06_07545 (Tat pathway signal sequence); B6G06_07550 (AAA family ATPase); B6G06_07555 (DUF58 domain-containing protein); B6G06_07560 (Uncharacterized protein); B6G06_07565 (RDD family protein); B6G06_09440 (Uncharacterized protein); B6G06_09445 (Cell division protein FtsK); B6G06_09450 (Uncharacterized protein); B6G06_09455 (Uncharacterized protein); B6G06_09460 (Uncharacterized protein); B6G06_09465 (Uncharacterized protein); B6G06_09470 (Uncharacterized protein); B6G06_09475 (Uncharacterized protein); B6G06_09500 (Uncharacterized protein); B6G06_09510 (Uncharacterized protein)
Mixed, incl. DNA/RNA non-specific endonuclease, and DNA topoisomerase type I (single strand cut, ATP-independent) activity: B6G06_09445 (Cell division protein FtsK); B6G06_09455 (Uncharacterized protein); B6G06_09470 (Uncharacterized protein); B6G06_09475 (Uncharacterized protein); B6G06_09500 (Uncharacterized protein); B6G06_09510 (Uncharacterized protein)
Proton channel activity: B6G06_06685 (ATP-synt_DE_N domain-containing protein); atpD (ATP synthase subunit beta); atpG (ATP synthase gamma chain); atpA (ATP synthase subunit alpha); atpH (ATP synthase subunit delta); atpF (ATP synthase subunit b); atpE (ATP synthase subunit c); atpB (ATP synthase subunit a)
Mixed, incl. Phosphoric diester hydrolase activity, and Von Willebrand factor (vWF) type A domain: B6G06_07535 (Uncharacterized protein); B6G06_07540 (DUF4129 domain-containing protein); B6G06_07545 (Tat pathway signal sequence); B6G06_07550 (AAA family ATPase); B6G06_07555 (DUF58 domain-containing protein)
Mixed, incl. Innate Immune System, and Porin activity: B6G06_01245 (Uncharacterized protein); B6G06_01250 (Peptidyl-prolyl cis-trans isomerase); B6G06_01920 (OmpA-like domain-containing protein); B6G06_02920 (Amino acid permease); B6G06_02930 (Uncharacterized protein); B6G06_05100 (DNA-binding protein); B6G06_07080 (Big_8 domain-containing protein); B6G06_08045 (Peptidase S1 and S6); B6G06_08310 (DUF3806 domain-containing protein); B6G06_08845 (SpaA domain-containing protein); B6G06_09485 (Uncharacterized protein); B6G06_09490 (Uncharacterized protein); B6G06_09760 (SCP domain-containing protein)
Mixed, incl. Porin activity, and Domain present in PSD-95, Dlg, and ZO-1/2.: B6G06_01920 (OmpA-like domain-containing protein); B6G06_05100 (DNA-binding protein); B6G06_07080 (Big_8 domain-containing protein); B6G06_08045 (Peptidase S1 and S6); B6G06_08310 (DUF3806 domain-containing protein); B6G06_08845 (SpaA domain-containing protein)
Mixed, incl. DNA/RNA non-specific endonuclease, and Amino acid permease: B6G06_02920 (Amino acid permease); B6G06_02930 (Uncharacterized protein); B6G06_09485 (Uncharacterized protein); B6G06_09490 (Uncharacterized protein); B6G06_09760 (SCP domain-containing protein)
Mostly uncharacterized, incl. Polysaccharide deacetylase, and Exoribonuclease activity: B6G06_02710 (Polysaccharide deacetylase); B6G06_02720 (Oligoribonuclease); B6G06_02725 (Uncharacterized protein); B6G06_03005 (Polysaccharide deacetylase); rnj (Ribonuclease J); B6G06_03015 (Ribokinase); B6G06_03025 (CDP-diacylglycerol--glycerol-3-phosphate 3-phosphatidyltransferase); B6G06_03030 (Competence protein); B6G06_03035 (Transcriptional regulator); B6G06_03040 (Uncharacterized protein); miaB (tRNA-2-methylthio-N(6)-dimethylallyladenosine synthase); B6G06_03090 (FAD:protein FMN transferase); B6G06_03095 (Uncharacterized protein); B6G06_03100 (FMN_bind domain-containing protein); B6G06_03110 (Uncharacterized protein); miaA (tRNA dimethylallyltransferase); B6G06_03125 (Branched-chain amino acid transport system carrier protein); B6G06_04815 (Tellurium resistance protein TerC); B6G06_04820 (ABC transporter); B6G06_04825 (N-acetylglucosaminyltransferase); B6G06_04830 (Uncharacterized protein); B6G06_04845 (Uncharacterized protein); B6G06_06490 (Cytokinin riboside 5'-monophosphate phosphoribohydrolase)
Mixed, incl. tRNA processing, and Phospholipid metabolism: rnj (Ribonuclease J); B6G06_03015 (Ribokinase); B6G06_03025 (CDP-diacylglycerol--glycerol-3-phosphate 3-phosphatidyltransferase); B6G06_03030 (Competence protein); B6G06_03035 (Transcriptional regulator); B6G06_03040 (Uncharacterized protein); miaB (tRNA-2-methylthio-N(6)-dimethylallyladenosine synthase); B6G06_03090 (FAD:protein FMN transferase); B6G06_03095 (Uncharacterized protein); B6G06_03100 (FMN_bind domain-containing protein); B6G06_03110 (Uncharacterized protein); miaA (tRNA dimethylallyltransferase); B6G06_03125 (Branched-chain amino acid transport system carrier protein); B6G06_04815 (Tellurium resistance protein TerC); B6G06_06490 (Cytokinin riboside 5'-monophosphate phosphoribohydrolase)
Mixed, incl. Putative bacterial sensory transduction regulator, and Amino-acid transport: B6G06_03090 (FAD:protein FMN transferase); B6G06_03095 (Uncharacterized protein); B6G06_03100 (FMN_bind domain-containing protein); B6G06_03110 (Uncharacterized protein); B6G06_03125 (Branched-chain amino acid transport system carrier protein)
Mixed, incl. Phospholipid metabolism, and 5-3 exonuclease activity: rnj (Ribonuclease J); B6G06_03015 (Ribokinase); B6G06_03025 (CDP-diacylglycerol--glycerol-3-phosphate 3-phosphatidyltransferase); B6G06_03030 (Competence protein); B6G06_03035 (Transcriptional regulator); B6G06_03040 (Uncharacterized protein)
Polysaccharide deacetylase, and Dolichyl-phosphate-mannose-protein mannosyltransferase: B6G06_02710 (Polysaccharide deacetylase); B6G06_03005 (Polysaccharide deacetylase); B6G06_04820 (ABC transporter); B6G06_04825 (N-acetylglucosaminyltransferase); B6G06_04830 (Uncharacterized protein)
Mixed, incl. Toxin, and LytR_cpsA_psr family: B6G06_02325 (Uncharacterized protein); vapC (Ribonuclease VapC); B6G06_02390 (Antitoxin); B6G06_03235 (Glycerol kinase); B6G06_03240 (ATP-dependent DNA helicase RecG); B6G06_03245 (DUF2191 domain-containing protein); vapC-2 (Ribonuclease VapC); B6G06_03395 (Uncharacterized protein); B6G06_03405 (Histidine phosphatase family protein); B6G06_03465 (ATPase); B6G06_03470 (Uncharacterized protein); B6G06_03475 (Competence protein ComEA); B6G06_03480 (Competence protein ComEC); B6G06_03485 (AAA family ATPase); B6G06_03740 (Neutral zinc metallopeptidase); B6G06_04635 (AAA_15 domain-containing protein); B6G06_05010 (AI-2E family transporter); B6G06_05605 (S4 RNA-binding domain-containing protein); B6G06_07810 (Transcriptional regulator); B6G06_07815 (Transcriptional regulator)
Mixed, incl. LytR_cpsA_psr family, and Glycerol metabolic process: B6G06_03235 (Glycerol kinase); B6G06_03465 (ATPase); B6G06_03470 (Uncharacterized protein); B6G06_03475 (Competence protein ComEA); B6G06_03480 (Competence protein ComEC); B6G06_03485 (AAA family ATPase); B6G06_03740 (Neutral zinc metallopeptidase); B6G06_05010 (AI-2E family transporter); B6G06_05605 (S4 RNA-binding domain-containing protein); B6G06_07810 (Transcriptional regulator); B6G06_07815 (Transcriptional regulator)
Glycerol metabolic process, and SLBB domain: B6G06_03235 (Glycerol kinase); B6G06_03470 (Uncharacterized protein); B6G06_03475 (Competence protein ComEA); B6G06_03480 (Competence protein ComEC); B6G06_03485 (AAA family ATPase)
Mixed, incl. Toxin, and Positive regulation of growth: B6G06_02325 (Uncharacterized protein); vapC (Ribonuclease VapC); B6G06_02390 (Antitoxin); B6G06_03240 (ATP-dependent DNA helicase RecG); B6G06_03245 (DUF2191 domain-containing protein); vapC-2 (Ribonuclease VapC)
Mixed, incl. Iron-sulfur cluster assembly, and Carbon-nitrogen ligase activity, with glutamine as amido-N-donor: B6G06_03700 (Transcriptional regulator); B6G06_03705 (Fe-S cluster assembly protein SufB); B6G06_03710 (Fe-S cluster assembly protein SufD); B6G06_03715 (Fe-S cluster assembly ATPase SufC); B6G06_03720 (Cysteine desulfurase); B6G06_03725 (SUF system NifU family Fe-S cluster assembly protein); B6G06_03730 (Metal-sulfur cluster biosynthesis protein); B6G06_03800 (Uncharacterized protein); B6G06_03805 (Tat pathway signal protein); B6G06_05210 (Iron-sulfur cluster assembly accessory protein); B6G06_06195 (Cysteine desulfurase); B6G06_06460 (Magnesium transporter); B6G06_06465 (Uncharacterized protein); B6G06_06470 (Iron-sulfur cluster carrier protein); B6G06_06480 (Methyltransferase); B6G06_06915 (Probable membrane transporter protein); B6G06_09400 (Mur ligase); B6G06_09405 (Glutamine amidotransferase); B6G06_09410 (FeoA domain-containing protein); B6G06_09415 (Ferrous iron transporter B); B6G06_09420 (NifU domain-containing protein); B6G06_09425 (NUDIX hydrolase)
Iron-sulfur cluster assembly, and Methyltransferase domain: B6G06_03700 (Transcriptional regulator); B6G06_03705 (Fe-S cluster assembly protein SufB); B6G06_03710 (Fe-S cluster assembly protein SufD); B6G06_03715 (Fe-S cluster assembly ATPase SufC); B6G06_03720 (Cysteine desulfurase); B6G06_03725 (SUF system NifU family Fe-S cluster assembly protein); B6G06_03730 (Metal-sulfur cluster biosynthesis protein); B6G06_05210 (Iron-sulfur cluster assembly accessory protein); B6G06_06195 (Cysteine desulfurase); B6G06_06460 (Magnesium transporter); B6G06_06465 (Uncharacterized protein); B6G06_06470 (Iron-sulfur cluster carrier protein); B6G06_06480 (Methyltransferase)
Iron-sulfur cluster assembly, and Aminotransferase class-V: B6G06_03705 (Fe-S cluster assembly protein SufB); B6G06_03710 (Fe-S cluster assembly protein SufD); B6G06_03715 (Fe-S cluster assembly ATPase SufC); B6G06_03720 (Cysteine desulfurase); B6G06_03730 (Metal-sulfur cluster biosynthesis protein)
Mixed, incl. Iron ion transmembrane transport, and CobB/CobQ-like glutamine amidotransferase domain: B6G06_09400 (Mur ligase); B6G06_09405 (Glutamine amidotransferase); B6G06_09410 (FeoA domain-containing protein); B6G06_09415 (Ferrous iron transporter B); B6G06_09420 (NifU domain-containing protein); B6G06_09425 (NUDIX hydrolase)
Mixed, incl. Flavodoxin-like fold, and Aldo/keto reductase family: B6G06_00180 (Reactive intermediate/imine deaminase); B6G06_00185 (DUF5129 domain-containing protein); B6G06_00425 (AAA_12 domain-containing protein); B6G06_00430 (Sodium:proton antiporter); B6G06_03750 (Aldo/keto reductase); B6G06_03760 (Dipeptidase); B6G06_03860 (Aminotran_1_2 domain-containing protein); B6G06_05020 (Gamma-aminobutyrate permease); B6G06_05025 (acidPPc domain-containing protein); B6G06_05165 (Uncharacterized protein); B6G06_06765 (Protease); B6G06_06770 (Carboxymethylenebutenolidase); B6G06_06775 (4-carboxymuconolactone decarboxylase); B6G06_06780 (Aldo/keto reductase); B6G06_06785 (NAD(P)H dehydrogenase); B6G06_07445 (NAD(P)H oxidoreductase); B6G06_08215 (Organic hydroperoxide resistance protein); B6G06_08220 (Transcriptional regulator)
Mixed, incl. Flavodoxin-like fold, and Aldo/keto reductase family: B6G06_00425 (AAA_12 domain-containing protein); B6G06_00430 (Sodium:proton antiporter); B6G06_03750 (Aldo/keto reductase); B6G06_03760 (Dipeptidase); B6G06_03860 (Aminotran_1_2 domain-containing protein); B6G06_06765 (Protease); B6G06_06770 (Carboxymethylenebutenolidase); B6G06_06775 (4-carboxymuconolactone decarboxylase); B6G06_06780 (Aldo/keto reductase); B6G06_06785 (NAD(P)H dehydrogenase); B6G06_07445 (NAD(P)H oxidoreductase)
Mixed, incl. Aldo/keto reductase family, and Serine aminopeptidase, S33: B6G06_03750 (Aldo/keto reductase); B6G06_03760 (Dipeptidase); B6G06_06765 (Protease); B6G06_06770 (Carboxymethylenebutenolidase); B6G06_06775 (4-carboxymuconolactone decarboxylase); B6G06_06780 (Aldo/keto reductase)
Flavodoxin-like fold, and AAA domain: B6G06_00425 (AAA_12 domain-containing protein); B6G06_00430 (Sodium:proton antiporter); B6G06_03860 (Aminotran_1_2 domain-containing protein); B6G06_06785 (NAD(P)H dehydrogenase); B6G06_07445 (NAD(P)H oxidoreductase)
Mixed, incl. OsmC-like protein, and Helix_turn_helix multiple antibiotic resistance protein: B6G06_00180 (Reactive intermediate/imine deaminase); B6G06_00185 (DUF5129 domain-containing protein); B6G06_05020 (Gamma-aminobutyrate permease); B6G06_05025 (acidPPc domain-containing protein); B6G06_05165 (Uncharacterized protein); B6G06_08215 (Organic hydroperoxide resistance protein); B6G06_08220 (Transcriptional regulator)
Bacterial secretion system: secE (Protein translocase subunit SecE); B6G06_04130 (Preprotein translocase subunit YajC); secD (Protein translocase subunit SecD); secF (Protein-export membrane protein SecF); tatA (Sec-independent protein translocase protein TatA); tatC (Sec-independent protein translocase protein TatC); B6G06_04695 (Protein-export membrane protein SecG); ffh (Signal recognition particle protein); ftsY (Signal recognition particle receptor FtsY); B6G06_06475 (Uncharacterized protein); secY (Protein translocase subunit SecY); secA (Protein translocase subunit SecA)
Mixed, incl. Polysaccharide biosynthetic process, and Glycosyltransferase activity: B6G06_01090 (Polysaccharide biosynthesis protein); B6G06_01350 (Uncharacterized protein); B6G06_01365 (Mannosyl-glycoprotein endo-beta-N-acetylglucosamidase); B6G06_01370 (Uncharacterized protein); B6G06_01375 (Lactamase_B domain-containing protein); B6G06_01380 (Uncharacterized protein); B6G06_02470 (Glycosyl transferase family 2); B6G06_02475 (Glycos_transf_1 domain-containing protein); B6G06_02480 (Uncharacterized protein); B6G06_02485 (Uncharacterized protein); B6G06_02490 (Uncharacterized protein); B6G06_02495 (Uncharacterized protein); B6G06_02500 (Uncharacterized protein); B6G06_02505 (UDP-phosphate galactose phosphotransferase); B6G06_02510 (UDP-glucose 6-dehydrogenase); B6G06_02630 (Uncharacterized protein); B6G06_02635 (Transcriptional regulator); B6G06_02640 (UDP-N-acetyl-D-mannosamine dehydrogenase); B6G06_02645 (Glycerol-3-phosphate cytidylyltransferase); B6G06_02650 (Glyco_trans_2-like domain-containing protein); B6G06_02655 (Uncharacterized protein); B6G06_02660 (Uncharacterized protein); B6G06_02665 (Glycosyltransferase); B6G06_02670 (Uncharacterized protein); B6G06_02675 (Polysaccharide ABC transporter ATP-binding protein); B6G06_02680 (ABC transporter); B6G06_02685 (Glycosyl transferase family 1); B6G06_02690 (Glycosyltransferase WbuB); B6G06_02695 (Glycosyl transferase family 4); B6G06_02700 (Capsular biosynthesis protein); B6G06_04780 (UTP--glucose-1-phosphate uridylyltransferase); B6G06_05565 (UDP-N-acetylglucosamine 2-epimerase (Non-hydrolyzing)); B6G06_06730 (Undecaprenyl-phosphate alpha-N-acetylglucosaminyl 1-phosphate transfer); B6G06_07605 (Glucose-1-phosphate thymidylyltransferase); B6G06_07610 (MarR family transcriptional regulator); B6G06_07615 (EamA family transporter); B6G06_07620 (LicD family protein); B6G06_07625 (Polysaccharide biosynthesis protein); B6G06_07630 (Glycosyltransferase); B6G06_07635 (LicD family protein); B6G06_07640 (Group 1 glycosyl transferase); B6G06_07660 (dTDP-4-dehydrorhamnose reductase); B6G06_07710 (dTDP-glucose 4,6-dehydratase); B6G06_07720 (Uncharacterized protein); B6G06_07725 (Uncharacterized protein); B6G06_07730 (Nucleotide sugar dehydrogenase); B6G06_07735 (Uncharacterized protein); B6G06_07740 (UDP-N-acetylglucosamine 2-epimerase (Non-hydrolyzing)); B6G06_07745 (Uncharacterized protein); B6G06_07750 (Glycosyl transferase family 1); B6G06_07755 (Glycos_transf_1 domain-containing protein); B6G06_07760 (Polysaccharide biosynthesis protein); B6G06_07770 (Uncharacterized protein); B6G06_07775 (Glycosyltransferase WbuB); B6G06_07780 (Dehydrogenase); B6G06_07785 (Aminotransferase DegT); B6G06_07790 (N-acetyltransferase); B6G06_07795 (Glycosyl transferase); B6G06_07800 (Uncharacterized protein); B6G06_07820 (UDP-glucose 4-epimerase GalE)
Mixed, incl. O-Antigen nucleotide sugar biosynthesis, and Glycosyltransferase activity: B6G06_01090 (Polysaccharide biosynthesis protein); B6G06_02470 (Glycosyl transferase family 2); B6G06_02475 (Glycos_transf_1 domain-containing protein); B6G06_02480 (Uncharacterized protein); B6G06_02485 (Uncharacterized protein); B6G06_02490 (Uncharacterized protein); B6G06_02495 (Uncharacterized protein); B6G06_02500 (Uncharacterized protein); B6G06_02505 (UDP-phosphate galactose phosphotransferase); B6G06_02510 (UDP-glucose 6-dehydrogenase); B6G06_02630 (Uncharacterized protein); B6G06_02635 (Transcriptional regulator); B6G06_02640 (UDP-N-acetyl-D-mannosamine dehydrogenase); B6G06_02645 (Glycerol-3-phosphate cytidylyltransferase); B6G06_02650 (Glyco_trans_2-like domain-containing protein); B6G06_02655 (Uncharacterized protein); B6G06_02660 (Uncharacterized protein); B6G06_02665 (Glycosyltransferase); B6G06_02670 (Uncharacterized protein); B6G06_02675 (Polysaccharide ABC transporter ATP-binding protein); B6G06_02680 (ABC transporter); B6G06_02685 (Glycosyl transferase family 1); B6G06_02690 (Glycosyltransferase WbuB); B6G06_02695 (Glycosyl transferase family 4); B6G06_02700 (Capsular biosynthesis protein); B6G06_04780 (UTP--glucose-1-phosphate uridylyltransferase); B6G06_05565 (UDP-N-acetylglucosamine 2-epimerase (Non-hydrolyzing)); B6G06_06730 (Undecaprenyl-phosphate alpha-N-acetylglucosaminyl 1-phosphate transfer); B6G06_07605 (Glucose-1-phosphate thymidylyltransferase); B6G06_07660 (dTDP-4-dehydrorhamnose reductase); B6G06_07710 (dTDP-glucose 4,6-dehydratase); B6G06_07720 (Uncharacterized protein); B6G06_07725 (Uncharacterized protein); B6G06_07730 (Nucleotide sugar dehydrogenase); B6G06_07735 (Uncharacterized protein); B6G06_07740 (UDP-N-acetylglucosamine 2-epimerase (Non-hydrolyzing)); B6G06_07745 (Uncharacterized protein); B6G06_07750 (Glycosyl transferase family 1); B6G06_07755 (Glycos_transf_1 domain-containing protein); B6G06_07760 (Polysaccharide biosynthesis protein); B6G06_07775 (Glycosyltransferase WbuB); B6G06_07780 (Dehydrogenase); B6G06_07785 (Aminotransferase DegT); B6G06_07790 (N-acetyltransferase); B6G06_07795 (Glycosyl transferase); B6G06_07800 (Uncharacterized protein); B6G06_07820 (UDP-glucose 4-epimerase GalE)
